# Biotin metabolism - Kaustia mangrovi
KEGG pathway kmn00780
Organism: Kaustia mangrovi (Prokaryotes > Bacteria > Alphaproteobacteria > Kaustia)
Genes are placed on KEGG's reference pathway by orthology. The organism may not use every step.
Class: Metabolism > Metabolism of cofactors and vitamins

Biotin (vitamin H or vitamin B7) is the essential cofactor of biotin-dependent carboxylases, such as pyruvate carboxylase and acetyl-CoA carboxylase. Mammals cannot synthesize biotin, while in bacteria, fungi, and plants it is synthesized from pimelate thioester through different pathways. In E. coli and many organisms, pimelate thioester is derived from malonyl-ACP. The pathway starts with the methylation to malonyl-ACP methyl ester, followed by the fatty acid chain elongation cycle to form pimeloyl-ACP methyl ester, which is then demethylated to form pimeloyl-ACP. Pimeloyl-ACP is converted to biotin through the final four steps in the biotin bicyclic ring assembly, which are conserved among biotin-producing organisms. In B. subtilis, biotin is derived from pimeloyl-ACP formed by oxidative cleavage of long-chain acyl-ACPs. Some bacteria synthesize biotin from pimeloyl-CoA derived from pimelate. Biotin is covalently attached to biotin-dependent carboxylase by biotin protein ligase, also known as holocarboxylase synthase in mammals, to form an active holocarboxylase. After degradation of the biotinylated carboxylase into biocytin, it is further degraded by biotinidase to release free biotin, which is recycled in holocarboxylase synthesis. Biotin is catabolized by beta-oxidation of the valeric acid side chain or oxidation of sulfur in the heterocyclic ring.

Pimeloyl-ACP biosynthesis, BioC-BioH pathway, malonyl-ACP => pimeloyl-ACP (module M00572, partly present):
1) Malonyl-[acyl-carrier protein] => Malonyl-[acp] methyl ester. Reaction R09543. No gene is listed for this step.
2) Malonyl-[acp] methyl ester => 3-Ketoglutaryl-[acp] methyl ester. Malonyl-[acp] methyl ester + Malonyl-[acyl-carrier protein] <=> 3-Ketoglutaryl-[acp] methyl ester + CO2 + Acyl-carrier protein (R10115, EC 2.3.1.179, 2.3.1.41). Catalysed by 3-oxoacyl-[acyl-carrier-protein] synthase I: fabB (HW532_12520); 3-oxoacyl-[acyl-carrier-protein] synthase II: fabF (HW532_19515).
3) 3-Ketoglutaryl-[acp] methyl ester => 3-Hydroxyglutaryl-[acp] methyl ester. 3-Ketoglutaryl-[acp] methyl ester + NADPH + H+ <=> 3-Hydroxyglutaryl-[acp] methyl ester + NADP+ (R10116, EC 1.1.1.100). Catalysed by 3-oxoacyl-[acyl-carrier protein] reductase: HW532_03315, HW532_04050, HW532_06530, HW532_06945, fabG (HW532_07135), HW532_08130, HW532_08135, HW532_08160, HW532_09950, HW532_09985, HW532_13305, HW532_16240, HW532_19490, fabG (HW532_19505).
4) 3-Hydroxyglutaryl-[acp] methyl ester => Enoylglutaryl-[acp] methyl ester. 3-Hydroxyglutaryl-[acp] methyl ester <=> Enoylglutaryl-[acp] methyl ester + H2O (R10117, EC 4.2.1.59). Catalysed by 3-hydroxyacyl-[acyl-carrier-protein] dehydratase: fabZ (HW532_01245).
5) Enoylglutaryl-[acp] methyl ester => Glutaryl-[acp] methyl ester. Enoylglutaryl-[acp] methyl ester + NADPH + H+ <=> Glutaryl-[acp] methyl ester + NADP+ (R10118, EC 1.3.1.10). Catalysed by enoyl-[acyl-carrier protein] reductase I: fabI (HW532_04720), fabI (HW532_12515).
6) Glutaryl-[acp] methyl ester => 3-Ketopimeloyl-[acp] methyl ester. Glutaryl-[acp] methyl ester + Malonyl-[acyl-carrier protein] <=> 3-Ketopimeloyl-[acp] methyl ester + CO2 + Acyl-carrier protein (R10119, EC 2.3.1.179, 2.3.1.41). Catalysed by 3-oxoacyl-[acyl-carrier-protein] synthase I: fabB; 3-oxoacyl-[acyl-carrier-protein] synthase II: fabF.
7) 3-Ketopimeloyl-[acp] methyl ester => 3-Hydroxypimeloyl-[acp] methyl ester. 3-Ketopimeloyl-[acp] methyl ester + NADPH + H+ <=> 3-Hydroxypimeloyl-[acp] methyl ester + NADP+ (R10120, EC 1.1.1.100). Catalysed by 3-oxoacyl-[acyl-carrier protein] reductase: HW532_03315, HW532_04050, HW532_06530, HW532_06945, fabG, HW532_08130, HW532_08135, HW532_08160, HW532_09950, HW532_09985, HW532_13305, HW532_16240, HW532_19490.
8) 3-Hydroxypimeloyl-[acp] methyl ester => Enoylpimeloyl-[acp] methyl ester. 3-Hydroxypimeloyl-[acp] methyl ester <=> Enoylpimeloyl-[acp] methyl ester + H2O (R10121, EC 4.2.1.59). Catalysed by 3-hydroxyacyl-[acyl-carrier-protein] dehydratase: fabZ.
9) Enoylpimeloyl-[acp] methyl ester => Pimeloyl-[acyl-carrier protein] methyl ester. Enoylpimeloyl-[acp] methyl ester + NADPH + H+ <=> Pimeloyl-[acyl-carrier protein] methyl ester + NADP+ (R10122, EC 1.3.1.10). Catalysed by enoyl-[acyl-carrier protein] reductase I: fabI.
10) Pimeloyl-[acyl-carrier protein] methyl ester => Pimeloyl-[acyl-carrier protein]. Reaction R09725. No gene is listed for this step.

Further reactions:
* Biotin => Biotinyl-5'-AMP. ATP + Biotin <=> Diphosphate + Biotinyl-5'-AMP (R01074, EC 6.3.4.15). Catalysed by BirA family transcriptional regulator, biotin operon repressor / biotin---[acetyl-CoA-carboxylase] ligase: HW532_20000, HW532_20195.
* Biotinyl-5'-AMP => Holo-[carboxylase]. Biotinyl-5'-AMP + Apo-[carboxylase] <=> AMP + Holo-[carboxylase] (R05145, EC 6.3.4.15). Catalysed by BirA family transcriptional regulator, biotin operon repressor / biotin---[acetyl-CoA-carboxylase] ligase: HW532_20000, HW532_20195.
* Biotin sulfoxide => Biotin. Biotin sulfoxide + NADPH + H+ <=> Biotin + NADP+ + H2O (R10127, EC 1.-.-.-). Catalysed by biotin/methionine sulfoxide reductase: HW532_16070.

Other genes on the map:
* HW532_16960: aminotransferase class I/II-fold pyridoxal phosphate-dependent enzyme [K00654; EC 2.3.1.50]
